L-methionine biosynthesis via de novo pathway in Neobacillus cucumis

Class: Amino-acid biosynthesis. Proteins placed by automatic annotation (unreviewed entries).

Sub-pathway: L-homoserine from L-aspartate
Step 1 of 3: aspartate kinase (EC 2.7.2.4). Genes: CVD27_18905 (A0A2N5HAP7), CVD27_18095 (A0A2N5HB54), CVD27_08475 (A0A2N5HM26)
  L-aspartate + ATP = 4-phospho-L-aspartate + ADP [RHEA:23776]
Step 2 of 3: aspartate-semialdehyde dehydrogenase (EC 1.2.1.11). Genes: asd (CVD27_08470, A0A2N5HM54)
  L-aspartate 4-semialdehyde + phosphate + NADP(+) = 4-phospho-L-aspartate + NADPH + H(+) [RHEA:24284]
Step 3 of 3: homoserine dehydrogenase (EC 1.1.1.3). Genes: CVD27_26815 (A0A2N5H685), CVD27_19710 (A0A2N5HA48), CVD27_09095 (A0A2N5HJY5)
  L-homoserine + NADP(+) = L-aspartate 4-semialdehyde + NADPH + H(+) [RHEA:15761]

Sub-pathway: L-methionine from L-homocysteine (MetE route)
Step 1 of 1: 5-methyltetrahydropteroyltriglutamate--homocysteine S-methyltransferase (EC 2.1.1.14). Genes: metE (CVD27_23290, A0A2N5H8M6)
  5-methyltetrahydropteroyltri-L-glutamate + L-homocysteine = tetrahydropteroyltri-L-glutamate + L-methionine [RHEA:21196]

Sub-pathway: L-methionine from L-homocysteine (MetH route)
Step 1 of 1: methionine synthase (EC 2.1.1.13). Genes: metH (CVD27_05100, A0A2N5HQK7)
  (6S)-5-methyl-5,6,7,8-tetrahydrofolate + L-homocysteine = (6S)-5,6,7,8-tetrahydrofolate + L-methionine [RHEA:11172]

Sub-pathway: O-acetyl-L-homoserine from L-homoserine
Step 1 of 1: homoserine O-acetyltransferase (EC 2.3.1.31). Genes: metAA (CVD27_14210, A0A2N5HDC8)
  L-homoserine + acetyl-CoA = O-acetyl-L-homoserine + CoA [RHEA:13701]
